A KEGG organism pathway
Organism: Methylococcus capsulatus (Prokaryotes > Bacteria > other Gammaproteobacteria > Methylococcus)
The steps and any description are KEGG's general ones. This genome's genes are matched to them by orthology.

Interactions and regulation (reference wiring, genes placed by orthology)
MCA2278 [cpxA] activates cpxR.
cpxR induces expression of MCA1296 [amiABC], htrA/MCA1599 [degP]/MCA1467 [degP] and dsbA.
MCA2132 [acrA]/MCA2230 [acrA] binds MCA2131 [acrB].
The complex of MCA2132 [acrA]/MCA2230 [acrA] + MCA2131 [acrB] binds MCA1277 [tolC]/MCA1723 [tolC].
lpxA-2/lpxA-1 activates KDO2-lipid A.

Genes
MCA2278: sensor histidine kinase [K07640; EC 2.7.13.3]
cpxR (MCA2279): DNA-binding response regulator [K07662]
MCA1296: N-acetylmuramoyl-L-alanine amidase, family 3 [K01448; EC 3.5.1.28]
htrA (MCA2343): protease DO [K04771; EC 3.4.21.107]
MCA1599: putative serine protease, MucD [K04771; EC 3.4.21.107]
MCA1467: serine protease, MucD [K04771; EC 3.4.21.107]
dsbA (MCA2602): thiol:disulfide interchange protein DsbA [K03673; EC 1.8.4.15]
MCA2132: HlyD family secretion protein [K03585]
MCA2230: efflux transporter, RND family, MFP subunit [K03585]
MCA2131: AcrB/AcrD/AcrF family protein [K18138]
MCA1277: putative outer membrane protein TolC [K12340]
MCA1723: outer membrane efflux protein [K12340]
lpxA-2 (MCA2444): acyl-(acyl-carrier-protein)--UDP-N-acetylglucosamine O-acyltransferase [K00677; EC 2.3.1.129]
lpxA-1 (MCA0397): acyl-(acyl-carrier-protein)--UDP-N-acetylglucosamine O-acyltransferase [K00677; EC 2.3.1.129]

The pathway described above: Cationic antimicrobial peptide (CAMP) resistance - Methylococcus capsulatus
KEGG pathway mca01503
Class: Human Diseases > Drug resistance: antimicrobial
